MapMan bin: RNA biosynthesis > DNA-dependent RNA polymerase (Pol) complexes > Pol III catalytic components
Species: Lolium perenne
Database: MapMan bin assignment (PLAZA 5.0)
Identifier: 15.1.3
Parent bin: RNA biosynthesis > DNA-dependent RNA polymerase (Pol) complexes
Child terms with annotated genes: RNA biosynthesis > DNA-dependent RNA polymerase (Pol) complexes > Pol III catalytic components > subunit 1 (2); RNA biosynthesis > DNA-dependent RNA polymerase (Pol) complexes > Pol III catalytic components > subunit 2 (1)

RNA biosynthesis > DNA-dependent RNA polymerase (Pol) complexes > Pol III catalytic components > subunit 1 (2):
- V3.Lp_chr6_0G9668
- V3.Lp_chr7_0.1G4694

RNA biosynthesis > DNA-dependent RNA polymerase (Pol) complexes > Pol III catalytic components > subunit 2 (1):
V3.Lp_chr6_0G5302
